One subsystem of AGORA2 Micrococcus luteus RIT324w, a genome-scale metabolic model of Micrococcus luteus RIT324w, version 2.01: 13 reactions and 10 genes.
Reactions are grouped by the subsystem they have in other AGORA2 strains.

1. L-aspartate oxidase, EC 1.4.3.16
   L-aspartate + Nicotinamide adenine dinucleotide => 2 proton + Iminoaspartate + Nicotinamide adenine dinucleotide - reduced  (cytoplasm)

2. quinolinate synthase, EC 4.1.99.-
   Dihydroxyacetone phosphate + Iminoaspartate => 2 Water + hydrogenphosphate + quinolinate(2-)  (cytoplasm)
   Genes: Micrococcus_luteus_RIT324w__.RAST.CDS.1767

3. Nicotinate-Nucleotide Diphosphorylase (Carboxylating), EC 2.4.2.19
   2 proton + 5-Phospho-alpha-D-ribose 1-diphosphate + quinolinate(2-) => Carbon dioxide + Nicotinate D-ribonucleotide + Diphosphate  (cytoplasm)
   Genes: Micrococcus_luteus_RIT324w__.RAST.CDS.1766

4. Nicotinate-Nucleotide Adenylyltransferase, EC 2.7.7.1, 2.7.7.18
   ATP + proton + Nicotinate D-ribonucleotide => Deamino-NAD+ + Diphosphate  (cytoplasm)
   Genes: Micrococcus_luteus_RIT324w__.RAST.CDS.2045

5. NAD synthase (nh3), EC 6.3.1.5, 6.3.5.1
   ATP + Deamino-NAD+ + Ammonium => AMP + proton + Nicotinamide adenine dinucleotide + Diphosphate  (cytoplasm)
   Genes: Micrococcus_luteus_RIT324w__.RAST.CDS.1962

6. Nicotinate-nucleotide dimethylbenzimidazole phosphoribosyltransferase, EC 2.4.2.21
   5,6-Dimethylbenzimidazole + Nicotinate D-ribonucleotide => N1-(5-Phospho-alpha-D-ribosyl)-5,6-dimethylbenzimidazole + proton + Nicotinate  (cytoplasm)

7. NAPRTase, EC 2.4.2.11
   proton + Nicotinate + 5-Phospho-alpha-D-ribose 1-diphosphate => Nicotinate D-ribonucleotide + Diphosphate  (cytoplasm)
   Genes: Micrococcus_luteus_RIT324w__.RAST.CDS.122

8. Nicotinate D-Ribonucleotide Phosphohydrolase, EC 3.1.3.-, 3.1.3.5
   Water + Nicotinate D-ribonucleotide => Nicotinate D-ribonucleoside + hydrogenphosphate  (cytoplasm)
   Genes: Micrococcus_luteus_RIT324w__.RAST.CDS.1459 or Micrococcus_luteus_RIT324w__.RAST.CDS.1460

9. nucleotide phosphatase, EC 2.4.2.1
   proton + Nicotinate + alpha-D-Ribose 1-phosphate <=> Nicotinate D-ribonucleoside + hydrogenphosphate  (cytoplasm)
   Genes: Micrococcus_luteus_RIT324w__.RAST.CDS.2195

10. NAD Kinase, EC 2.7.1.23
   ATP + Nicotinamide adenine dinucleotide => ADP + proton + Nicotinamide adenine dinucleotide phosphate  (cytoplasm)
   Genes: Micrococcus_luteus_RIT324w__.RAST.CDS.1335

11. NAD kinase (dTTP), EC 2.7.1.23
   dTTP + Nicotinamide adenine dinucleotide => dTDP + proton + Nicotinamide adenine dinucleotide phosphate  (cytoplasm)
   Genes: Micrococcus_luteus_RIT324w__.RAST.CDS.1335

12. Purine-Nucleoside Phosphorylase, EC 2.4.2.-, 2.4.2.1
   hydrogenphosphate + N-Ribosylnicotinamide <=> proton + Nicotinamide + alpha-D-Ribose 1-phosphate  (cytoplasm)
   Genes: Micrococcus_luteus_RIT324w__.RAST.CDS.2195

13. nicotinamidase, EC 3.5.1.19
   Water + Nicotinamide => Nicotinate + Ammonium  (cytoplasm)
   Genes: Micrococcus_luteus_RIT324w__.RAST.CDS.123

Subsystem: NAD metabolism